Riboflavin metabolism - Kitasatospora cathayae
KEGG pathway kch00740
Organism: Kitasatospora cathayae (Prokaryotes > Bacteria > Actinomycetota > Kitasatospora)
Genes are placed on KEGG's reference pathway by orthology. The organism may not use every step.
Only part of this genome's gene assignments is listed here.
Class: Metabolism > Metabolism of cofactors and vitamins

Reactions:
GTP => 2,5-Diamino-6-(5-phospho-D-ribosylamino)pyrimidin-4(3H)-one. GTP + 4 H2O <=> Formate + 2,5-Diamino-6-(5-phospho-D-ribosylamino)pyrimidin-4(3H)-one + 2 Orthophosphate (R00425, EC 3.5.4.25). Catalysed by 3,4-dihydroxy 2-butanone 4-phosphate synthase / GTP cyclohydrolase II: O1G21_32785.
D-Ribulose 5-phosphate => L-3,4-Dihydroxybutan-2-one 4-phosphate. D-Ribulose 5-phosphate <=> L-3,4-Dihydroxybutan-2-one 4-phosphate + Formate (R07281, EC 4.1.99.12). Catalysed by 3,4-dihydroxy 2-butanone 4-phosphate synthase / GTP cyclohydrolase II: O1G21_32785.
5-Amino-6-(1-D-ribitylamino)uracil + L-3,4-Dihydroxybutan-2-one 4-phosphate => 6,7-Dimethyl-8-(D-ribityl)lumazine. 5-Amino-6-(1-D-ribitylamino)uracil + L-3,4-Dihydroxybutan-2-one 4-phosphate <=> 6,7-Dimethyl-8-(D-ribityl)lumazine + 2 H2O + Orthophosphate (R04457, EC 2.5.1.78). Catalysed by 6,7-dimethyl-8-ribityllumazine synthase: ribH (O1G21_32790).
